# Pinene, camphor and geraniol degradation - Pseudomonas glycinae
KEGG pathway pgy00907
Organism: Pseudomonas glycinae (Prokaryotes > Bacteria > other Gammaproteobacteria > Pseudomonas)
Projected from a reference pathway through KEGG orthologs, so not all of it need apply to this organism.
Class: Metabolism > Metabolism of terpenoids and polyketides

Reactions
- Geraniol => Geranial. Geraniol + NADP+ <=> Geranial + NADPH + H+ (R03581, EC 1.1.1.183). Catalysed by alcohol/geraniol dehydrogenase (NADP+): AWU82_15370.
- Geranoyl-CoA => 3-(4-Methylpent-3-en-1-yl)pent-2-enedioyl-CoA. ATP + Geranoyl-CoA + HCO3- <=> ADP + Orthophosphate + 3-(4-Methylpent-3-en-1-yl)pent-2-enedioyl-CoA (R03494, EC 6.4.1.5). Catalysed by geranyl-CoA carboxylase alpha subunit: AWU82_23775; geranyl-CoA carboxylase beta subunit: AWU82_00330.
- 3-(4-Methylpent-3-en-1-yl)pent-2-enedioyl-CoA => 3-Hydroxy-3-(4-methylpent-3-en-1-yl)glutaryl-CoA. 3-Hydroxy-3-(4-methylpent-3-en-1-yl)glutaryl-CoA <=> 3-(4-Methylpent-3-en-1-yl)pent-2-enedioyl-CoA + H2O (R03493, EC 4.2.1.57). Catalysed by isohexenylglutaconyl-CoA hydratase: AWU82_00340.
- 3-Hydroxy-3-(4-methylpent-3-en-1-yl)glutaryl-CoA => 7-Methyl-3-oxo-6-octenoyl-CoA. 3-Hydroxy-3-(4-methylpent-3-en-1-yl)glutaryl-CoA <=> 7-Methyl-3-oxo-6-octenoyl-CoA + Acetate (R08090, EC 4.1.3.4). Catalysed by hydroxymethylglutaryl-CoA lyase: AWU82_10695, AWU82_22950.
- 7-Methyl-3-oxo-6-octenoyl-CoA => 5-Methylhex-4-enoyl-CoA. 7-Methyl-3-oxo-6-octenoyl-CoA + CoA <=> 5-Methylhex-4-enoyl-CoA + Acetyl-CoA (R08091, EC 2.3.1.16). Catalysed by acetyl-CoA acyltransferase: fadA (AWU82_12015), AWU82_24455.
- (2E)-5-Methylhexa-2,4-dienoyl-CoA => 3-Hydroxy-5-methylhex-4-enoyl-CoA. (2E)-5-Methylhexa-2,4-dienoyl-CoA + H2O <=> 3-Hydroxy-5-methylhex-4-enoyl-CoA (R08093, EC 4.2.1.17). Catalysed by enoyl-CoA hydratase: AWU82_13280; 3-hydroxyacyl-CoA dehydrogenase / enoyl-CoA hydratase / 3-hydroxybutyryl-CoA epimerase: AWU82_01660; 3-hydroxyacyl-CoA dehydrogenase / enoyl-CoA hydratase / 3-hydroxybutyryl-CoA epimerase / enoyl-CoA isomerase: fadB (AWU82_12020).
- 3-Hydroxy-5-methylhex-4-enoyl-CoA => 5-Methyl-3-oxo-4-hexenoyl-CoA. 3-Hydroxy-5-methylhex-4-enoyl-CoA + NAD+ <=> 5-Methyl-3-oxo-4-hexenoyl-CoA + NADH + H+ (R08094, EC 1.1.1.35). Catalysed by 3-hydroxyacyl-CoA dehydrogenase / enoyl-CoA hydratase / 3-hydroxybutyryl-CoA epimerase: AWU82_01660; 3-hydroxyacyl-CoA dehydrogenase / enoyl-CoA hydratase / 3-hydroxybutyryl-CoA epimerase / enoyl-CoA isomerase: fadB.
- 5-Methyl-3-oxo-4-hexenoyl-CoA => 3-Methylcrotonyl-CoA. 5-Methyl-3-oxo-4-hexenoyl-CoA + CoA <=> 3-Methylcrotonyl-CoA + Acetyl-CoA (R08095, EC 2.3.1.16). Catalysed by acetyl-CoA acyltransferase: fadA, AWU82_24455.
- cis-2-Methyl-5-isopropylhexa-2,5-dienoyl-CoA => 3-Hydroxy-2,6-dimethyl-5-methylene-heptanoyl-CoA. cis-2-Methyl-5-isopropylhexa-2,5-dienoyl-CoA + H2O <=> 3-Hydroxy-2,6-dimethyl-5-methylene-heptanoyl-CoA (R06411, EC 4.2.1.17). Catalysed by enoyl-CoA hydratase: AWU82_13280; 3-hydroxyacyl-CoA dehydrogenase / enoyl-CoA hydratase / 3-hydroxybutyryl-CoA epimerase: AWU82_01660; 3-hydroxyacyl-CoA dehydrogenase / enoyl-CoA hydratase / 3-hydroxybutyryl-CoA epimerase / enoyl-CoA isomerase: fadB.
- trans-2-Methyl-5-isopropylhexa-2,5-dienoyl-CoA => 3-Hydroxy-2,6-dimethyl-5-methylene-heptanoyl-CoA. trans-2-Methyl-5-isopropylhexa-2,5-dienoyl-CoA + H2O <=> 3-Hydroxy-2,6-dimethyl-5-methylene-heptanoyl-CoA (R06412, EC 4.2.1.17). Catalysed by enoyl-CoA hydratase: AWU82_13280; 3-hydroxyacyl-CoA dehydrogenase / enoyl-CoA hydratase / 3-hydroxybutyryl-CoA epimerase: AWU82_01660; 3-hydroxyacyl-CoA dehydrogenase / enoyl-CoA hydratase / 3-hydroxybutyryl-CoA epimerase / enoyl-CoA isomerase: fadB.
- Nerol => cis-Citral. Nerol + NADP+ <=> cis-Citral + NADPH + H+ (R08083, EC 1.1.1.183). Catalysed by alcohol/geraniol dehydrogenase (NADP+): AWU82_15370.
- Links (R)-(+)-Citronellal and Citronellate. (R)-(+)-Citronellal + NAD+ + H2O <=> Citronellate + NADH + H+ (R08087, EC 1.2.1.-). Catalysed by citronellol/citronellal dehydrogenase: AWU82_00325; citronellol/citronellal dehydrogenase: AWU82_08830.
- Citronellate => Citronellyl-CoA. Citronellate + CoA + ATP <=> Citronellyl-CoA + AMP + Diphosphate (R08088, EC 6.2.1.-). Catalysed by citronellyl-CoA synthetase: AWU82_01595.
- Citronellyl-CoA => Geranoyl-CoA. Citronellyl-CoA + Acceptor <=> Geranoyl-CoA + Reduced acceptor (R08089, EC 1.3.99.-). Catalysed by citronellyl-CoA dehydrogenase: AWU82_00335.
- Links (S)-(-)-Citronellal and Citronellate. (S)-(-)-Citronellal + NAD+ + H2O <=> Citronellate + NADH + H+ (R08096, EC 1.2.1.-). Catalysed by citronellol/citronellal dehydrogenase: AWU82_00325; citronellol/citronellal dehydrogenase: AWU82_08830.
- Links beta-Citronellol and (R)-(+)-Citronellal. beta-Citronellol + NAD+ <=> (R)-(+)-Citronellal + NADH + H+ (R10125, EC 1.1.1.-). Catalysed by citronellol/citronellal dehydrogenase: AWU82_00325; citronellol/citronellal dehydrogenase: AWU82_08830.
- Links (-)-Citronellol and (S)-(-)-Citronellal. (-)-Citronellol + NAD+ <=> (S)-(-)-Citronellal + NADH + H+ (R10126, EC 1.1.1.-). Catalysed by citronellol/citronellal dehydrogenase: AWU82_00325; citronellol/citronellal dehydrogenase: AWU82_08830.
